Organism: Ruegeria faecimaris. Proteins placed by automatic annotation (unreviewed entries).

Member: thiazole synthase (EC 2.8.1.10). Genes: thiG (SAMN06265380_10631, A0A521DGB2)
  [ThiS sulfur-carrier protein]-C-terminal-Gly-aminoethanethioate + 2-iminoacetate + 1-deoxy-D-xylulose 5-phosphate = [ThiS sulfur-carrier protein]-C-terminal Gly-Gly + 2-[(2R,5Z)-2-carboxy-4-methylthiazol-5(2H)-ylidene]ethyl phosphate + 2 H2O + H(+) [RHEA:26297]
Member: aminopyrimidine aminohydrolase (EC 3.5.99.2). Genes: SAMN06265380_10627 (A0A521DF24)
  4-amino-5-aminomethyl-2-methylpyrimidine + H2O = 4-amino-5-hydroxymethyl-2-methylpyrimidine + NH4(+) [RHEA:31799]
  thiamine + H2O = 5-(2-hydroxyethyl)-4-methylthiazole + 4-amino-5-hydroxymethyl-2-methylpyrimidine + H(+) [RHEA:17509]
Other members. Genes: SAMN06265380_10634 (A0A521DGB1)

Pathway: thiamine diphosphate biosynthesis (cofactor biosynthesis) in Ruegeria faecimaris.
